A KEGG organism pathway
Organism: Citrobacter arsenatis (Prokaryotes > Bacteria > Enterobacteria > Citrobacter)
Genes are placed on KEGG's reference pathway by orthology. The organism may not use every step.

Genes
* pnp (E1B03_23310): polyribonucleotide nucleotidyltransferase [K00962; EC 2.7.7.8]
* ruvC (E1B03_16010): crossover junction endodeoxyribonuclease RuvC [K01159; EC 3.1.21.10]
* dnaB (E1B03_02720): replicative DNA helicase DnaB [K02314; EC 5.6.2.3]
* E1B03_07600: replicative DNA helicase [K02314; EC 5.6.2.3]
* E1B03_15540: replicative DNA helicase [K02314; EC 5.6.2.3]
* dnaC (E1B03_04300): DNA replication protein DnaC [K02315]
* dnaG (E1B03_22660): DNA primase [K02316; EC 2.7.7.101]
* dnaT (E1B03_04305): DNA replication protein DnaT [K02317]
* polA (E1B03_01675): DNA polymerase I [K02335; EC 2.7.7.7]
* dnaE (E1B03_05420): DNA polymerase III subunit alpha [K02337; EC 2.7.7.7]
* dnaN (E1B03_00955): DNA polymerase III subunit beta [K02338; EC 2.7.7.7]
* holC (E1B03_03925): DNA polymerase III subunit chi [K02339; EC 2.7.7.7]
* holA (E1B03_08365): DNA polymerase III subunit delta [K02340; EC 2.7.7.7]
* holB (E1B03_10625): DNA polymerase III subunit delta' [K02341; EC 2.7.7.7]
* dnaQ (E1B03_05580): DNA polymerase III subunit epsilon [K02342; EC 2.7.7.7]
* E1B03_07130: DNA polymerase III subunit gamma/tau [K02343; EC 2.7.7.7]
* holD (E1B03_04375): DNA polymerase III subunit psi [K02344; EC 2.7.7.7]
* E1B03_15905: DNA polymerase III subunit theta [K02345; EC 2.7.7.7]
* priB (E1B03_03545): primosomal replication protein N [K02686]
* ssb (E1B03_00780): single-stranded DNA-binding protein [K03111]
* E1B03_02755: single-strand DNA-binding protein [K03111]
* E1B03_07520: single-strand DNA-binding protein [K03111]
* E1B03_15610: single-strand DNA-binding protein [K03111]
* E1B03_11690: DNA topoisomerase III [K03169; EC 5.6.2.1]
* sbcC (E1B03_06650): DNA repair protein SbcC/Rad50 [K03546]
* sbcD (E1B03_06655): DNA repair protein SbcD/Mre11 [K03547]
* ruvB (E1B03_16000): Holliday junction branch migration DNA helicase RuvB [K03551; EC 5.6.2.4]
* recA (E1B03_20645): recombination protein RecA [K03553]
* recX (E1B03_20640): regulatory protein [K03565]
* recD (E1B03_21415): exodeoxyribonuclease V subunit alpha [K03581; EC 3.1.11.5]
* recB (E1B03_21420): exodeoxyribonuclease V subunit beta [K03582; EC 3.1.11.5]
* recC (E1B03_21430): exodeoxyribonuclease V subunit gamma [K03583; EC 3.1.11.5]
* recO (E1B03_19815): DNA repair protein RecO (recombination protein O) [K03584]
* recF (E1B03_26135): DNA replication and repair protein RecF [K03629]
* recN (E1B03_20080): DNA repair protein RecN (Recombination protein N) [K03631]
* recQ (E1B03_01470): ATP-dependent DNA helicase RecQ [K03654; EC 5.6.2.4]
* recG (E1B03_25720): ATP-dependent DNA helicase RecG [K03655; EC 5.6.2.4]
* uvrD (E1B03_01445): DNA helicase II [K03657; EC 5.6.2.4]
* priA (E1B03_02080): primosomal protein N' [K04066; EC 5.6.2.4]
* priC (E1B03_07115): primosomal replication protein N'' [K04067]
* recR (E1B03_07140): recombination protein RecR [K06187]
* recJ (E1B03_21720): single-stranded-DNA-specific exonuclease RecJ [K07462; EC 3.1.-.-]

The pathway described above: Homologous recombination - Citrobacter arsenatis
KEGG pathway cars03440
Class: Genetic Information Processing > Replication and repair
